AGORA2 Ewingella americana BRK18a: Fructose and mannose metabolism
Organism: Ewingella americana BRK18a
11 reactions and 11 genes.

1. D-Fructose 1-Phosphate D-Glyceraldehyde-3-Phosphate-Lyase, EC 4.1.2.13
   D-Fructose 1-phosphate ⇌ Dihydroxyacetone phosphate + D-Glyceraldehyde  (cytosol)
   Genes: A8A01_RS21845

2. Rhamnulose-1-phosphate aldolase, EC 4.1.2.19
   L-Rhamnulose 1-phosphate ⇌ Dihydroxyacetone phosphate + (S)-lactaldehyde  (cytosol)
   Genes: A8A01_RS12155

3. L-fuculokinase, EC 2.7.1.51
   ATP + L-fuculose → ADP + L-Fuculose 1-phosphate + H+  (cytosol)
   Genes: A8A01_RS21500

4. GDP-D-Mannose Dehydratase, EC 4.2.1.47
   GDP-alpha-D-mannose(2-) → GDP-4-dehydro-6-deoxy-alpha-D-mannose(2-) + H2O  (cytosol)
   Genes: A8A01_RS10665

5. Hexokinase (D-Mannose:ATP), EC 2.7.1.1, 2.7.1.7
   ATP + D-Mannose → ADP + H+ + D-Mannose 6-phosphate  (cytosol)

6. Mannose-6-Phosphate Isomerase, EC 5.3.1.8
   D-Mannose 6-phosphate ⇌ D-Fructose 6-phosphate  (cytosol)
   Genes: A8A01_RS06475 or A8A01_RS34320

7. D-Fructose-6-phosphate D-erythrose-4-phosphate-lyase, EC 4.1.2.22
   D-Fructose 6-phosphate + phosphate → Acetyl phosphate + D-Erythrose 4-phosphate + H2O  (cytosol)
   Genes: A8A01_RS06560

8. mannitol-1-phosphate 5-dehydrogenase, EC 1.1.1.17
   D-Mannitol 1-phosphate + NAD+ ⇌ D-Fructose 6-phosphate + H+ + NADH  (cytosol)
   Genes: A8A01_RS18705

9. sorbitol-6-phosphate dehydrogenase, EC 1.1.1.140
   NAD+ + D-Sorbitol 6-phosphate ⇌ D-Fructose 6-phosphate + H+ + NADH  (cytosol)
   Genes: A8A01_RS22260

10. Alpha-galactosidase (EC 3.2.1.22)
   H2O + mannotriose (beta-1,4) ⇌ D-Galactose + Melibiose  (cytosol)
   Genes: A8A01_RS04175

11. L-rhamnose isomerase, EC 5.3.1.14
   L-Rhamnose ⇌ L-Rhamnulose  (cytosol)
   Genes: A8A01_RS11685

Genes: A8A01_RS06560, A8A01_RS21845, A8A01_RS21500, A8A01_RS10665, A8A01_RS18705, A8A01_RS06475, A8A01_RS34320, A8A01_RS04175, A8A01_RS11685, A8A01_RS12155, A8A01_RS22260